Protein homeostasis > proteolysis > metallopeptidase activities > FtsH endopeptidase activities > FtsH mitochondrial protease complexes > FtsH3/10 matrix-AAA protease heterodimers
Cenchrus purpureus, MapMan bin assignment (PLAZA 5.0)

Identifier: 19.4.5.8.1.2
Parent bin: Protein homeostasis > proteolysis > metallopeptidase activities > FtsH endopeptidase activities > FtsH mitochondrial protease complexes
Child terms with annotated genes: Protein homeostasis > proteolysis > metallopeptidase activities > FtsH endopeptidase activities > FtsH mitochondrial protease complexes > FtsH3/10 matrix-AAA protease heterodimers > component Fts3/10 (3); Protein homeostasis > proteolysis > metallopeptidase activities > FtsH endopeptidase activities > FtsH mitochondrial protease complexes > FtsH3/10 matrix-AAA protease heterodimers > component prohibitin (5)

Protein homeostasis > proteolysis > metallopeptidase activities > FtsH endopeptidase activities > FtsH mitochondrial protease complexes > FtsH3/10 matrix-AAA protease heterodimers > component Fts3/10 (3):
GWHGAORA030988, GWHGAORA038176, GWHGAORA045411

Protein homeostasis > proteolysis > metallopeptidase activities > FtsH endopeptidase activities > FtsH mitochondrial protease complexes > FtsH3/10 matrix-AAA protease heterodimers > component prohibitin (5):
- GWHGAORA022698
- GWHGAORA024157
- GWHGAORA059598
- GWHGAORA061872
- GWHGAORA061917
